# Penicillin and cephalosporin biosynthesis - Tsukamurella pulmonis
KEGG pathway tpul00311
Organism: Tsukamurella pulmonis (Prokaryotes > Bacteria > Actinomycetota > Tsukamurella)
Projected from a reference pathway through KEGG orthologs, so not all of it need apply to this organism.
Class: Metabolism > Biosynthesis of other secondary metabolites

Penicillins (Penams) and cephalosporins (cephems) are beta-lactam antibiotics containing 6-aminopenicillanate (6-APA) and 7-aminocephalosporanate (7-ACA) nuclei, respectively. 6-APA and 7-ACA are key intermediates for a variety of semisynthetic penicillin and cephalosporin derivatives. Penicillins are produced only by fungi, while cephalosporins (including cephamycins) are produced by fungi and bacteria. Both antibiotics are synthesized from L-2-aminoadipate, L-cysteine and L-valine through a common pathway. It starts with the condensation of these three amino acids by the non-ribosomal peptide synthetase to form the tripeptide delta-(L-2-aminoadipyl)-L-cysteinyl-D-valine (ACV). The linear ACV tripeptide is then converted to bicyclic isopenicillin N by isopenicillin N synthase, in which the beta-lactam ring is formed. Isopenicillin N is the branch point of penicillin and cephalosporin pathways.

Reactions:
  Cephalosporin C => (7R)-7-(5-Carboxy-5-oxopentanoyl)aminocephalosporinate. Cephalosporin C + H2O + Oxygen <=> (7R)-7-(5-Carboxy-5-oxopentanoyl)aminocephalosporinate + Ammonia + Hydrogen peroxide (R07400, EC 1.4.3.3). Catalysed by D-amino-acid oxidase: TPB0596_38160.
  Penicillin => Penicilloic acid. Penicillin + H2O <=> Penicilloic acid (R06363, EC 3.5.2.6). Catalysed by beta-lactamase class A: TPB0596_43360.

Compounds on the reference map, across all species:
L-Cysteine; L-Valine; Penicillin; Cephalosporin C; L-2-Aminoadipate; 6-Aminopenicillanate; Deacetylcephalosporin C; (7R)-7-(5-Carboxy-5-oxopentanoyl)aminocephalosporinate; delta-(L-2-Aminoadipyl)-L-cysteinyl-D-valine; Isopenicillin N; Penicillin N; Deacetoxycephalosporin C; Cephamycin C; Penicilloic acid; O-Carbamoyl-deacetylcephalosporin C; 7a-Hydroxy-O-carbamoyl-deacetylcephalosporin C; 7-Aminocephalosporanic acid; (7R)-7-(4-Carboxybutanamido)cephalosporanate

Related pathways:
  Lysine degradation
